Organism: Brassica napus
Source: MapMan bin assignment (PLAZA 5.0)

NADPH-oxidase (33):
C03p03650, A03p16390, A02p06660, C05p17610, C06p15970, C03p70430, C07p54030, C07p54000, A02p37180, C09p69530, C02p11950, A06p15380, A06p21230, A05p17540, C08p49640, C07p38810, A03p55750, A02p26320, C09p18200, A09p15080, A10p29140, C08p42740, A09p59450, A03p55740, C08p49570,
A06p39460, A03p03240, C02p56200, C02p41860, C03p03670, A09p65580, C03p19270, C07p53970

Xanthine dehydrogenase (4):
C01p03910, A01p03620, A09p01610, C09p01710

MapMan bin: Redox homeostasis > controlled reactive oxygen generation
Identifier: 10.1
Parent bin: Redox homeostasis
Child terms with annotated genes: Redox homeostasis > controlled reactive oxygen generation > NADPH-oxidase (Rboh) (33); Redox homeostasis > controlled reactive oxygen generation > xanthine dehydrogenase (4)
